# Thiamine metabolism - Caldicellulosiruptor saccharolyticus
KEGG pathway csc00730
Organism: Caldicellulosiruptor saccharolyticus (Prokaryotes > Bacteria > other Bacillota > Caldicellulosiruptor)
Derived from the reference map by orthology, which does not show that the pathway is active here.
Class: Metabolism > Metabolism of cofactors and vitamins

## Thiamine biosynthesis, prokaryotes, AIR (+ DXP/tyrosine) => TMP/TPP (module M00127, partly present)
1. Sulfur-carrier protein => Adenylyl-[sulfur-carrier protein]. Sulfur-carrier protein + ATP <=> Adenylyl-[sulfur-carrier protein] + Diphosphate (R07459, EC 2.7.7.73). Catalysed by sulfur carrier protein ThiS adenylyltransferase: Csac_0253.
2. Adenylyl-[sulfur-carrier protein] => Thiocarboxy-[sulfur-carrier protein]. [Enzyme]-S-sulfanylcysteine + Adenylyl-[sulfur-carrier protein] + Reduced acceptor <=> AMP + Thiocarboxy-[sulfur-carrier protein] + [Enzyme]-cysteine + Acceptor (R07461, EC 2.8.1.4). Catalysed by tRNA uracil 4-sulfurtransferase: Csac_1757.
3. New starting compound: L-Tyrosine => Iminoglycine. L-Tyrosine + S-Adenosyl-L-methionine + Reduced acceptor <=> Iminoglycine + 4-Cresol + 5'-Deoxyadenosine + L-Methionine + Acceptor (R10246, EC 4.1.99.19). Catalysed by 2-iminoacetate synthase: Csac_2424, Csac_0252.
4. 1-Deoxy-D-xylulose 5-phosphate + Iminoglycine + Thiocarboxy-[sulfur-carrier protein] => 2-[(2R,5Z)-2-Carboxy-4-methylthiazol-5(2H)-ylidene]ethyl phosphate. 1-Deoxy-D-xylulose 5-phosphate + Iminoglycine + Thiocarboxy-[sulfur-carrier protein] <=> 2-[(2R,5Z)-2-Carboxy-4-methylthiazol-5(2H)-ylidene]ethyl phosphate + Sulfur-carrier protein + 2 H2O (R10247, EC 2.8.1.10). Catalysed by thiazole synthase: Csac_0251.
5. 2-[(2R,5Z)-2-Carboxy-4-methylthiazol-5(2H)-ylidene]ethyl phosphate => 2-(2-Carboxy-4-methylthiazol-5-yl)ethyl phosphate. Reaction R09977. No gene is listed for this step.
6. New starting compound: Aminoimidazole ribotide => 4-Amino-2-methyl-5-(phosphooxymethyl)pyrimidine. Aminoimidazole ribotide + S-Adenosyl-L-methionine <=> 4-Amino-2-methyl-5-(phosphooxymethyl)pyrimidine + 5'-Deoxyadenosine + L-Methionine + Formate + CO (R03472, EC 4.1.99.17). Catalysed by phosphomethylpyrimidine synthase: Csac_0255.
7. 4-Amino-2-methyl-5-(phosphooxymethyl)pyrimidine => 4-Amino-5-hydroxymethyl-2-methylpyrimidine diphosphate. ATP + 4-Amino-2-methyl-5-(phosphooxymethyl)pyrimidine <=> ADP + 4-Amino-5-hydroxymethyl-2-methylpyrimidine diphosphate (R04509, EC 2.7.4.7). Catalysed by hydroxymethylpyrimidine/phosphomethylpyrimidine kinase: Csac_0256.
8. 4-Amino-5-hydroxymethyl-2-methylpyrimidine diphosphate + 2-(2-Carboxy-4-methylthiazol-5-yl)ethyl phosphate => Thiamin monophosphate. 4-Amino-5-hydroxymethyl-2-methylpyrimidine diphosphate + 2-(2-Carboxy-4-methylthiazol-5-yl)ethyl phosphate <=> Thiamin monophosphate + Diphosphate + CO2 (R10712, EC 2.5.1.3). Catalysed by thiamine-phosphate pyrophosphorylase: Csac_0254.
9. Thiamin monophosphate => Thiamin diphosphate. Reaction R00617. No gene is listed for this step.

## Thiamine salvage pathway, HMP/HET => TMP (module M00899, partly present)
1. 5-(2-Hydroxyethyl)-4-methylthiazole => 4-Methyl-5-(2-phosphooxyethyl)thiazole. Reaction R04448. No gene is listed for this step.
2. New starting compound: 4-Amino-5-hydroxymethyl-2-methylpyrimidine => 4-Amino-2-methyl-5-(phosphooxymethyl)pyrimidine. ATP + 4-Amino-5-hydroxymethyl-2-methylpyrimidine <=> ADP + 4-Amino-2-methyl-5-(phosphooxymethyl)pyrimidine (R03471, EC 2.7.1.49). Catalysed by hydroxymethylpyrimidine/phosphomethylpyrimidine kinase: Csac_0256.
3. 4-Amino-2-methyl-5-(phosphooxymethyl)pyrimidine => 4-Amino-5-hydroxymethyl-2-methylpyrimidine diphosphate. Reaction R04509 (Csac_0256), as in step 7 of module M00127.
4. 4-Amino-5-hydroxymethyl-2-methylpyrimidine diphosphate + 4-Methyl-5-(2-phosphooxyethyl)thiazole => Thiamin monophosphate. 4-Amino-5-hydroxymethyl-2-methylpyrimidine diphosphate + 4-Methyl-5-(2-phosphooxyethyl)thiazole <=> Diphosphate + Thiamin monophosphate (R03223, EC 2.5.1.3). Catalysed by thiamine-phosphate pyrophosphorylase: Csac_0254.

## Further reactions
* Thiamin monophosphate => Thiamine. Thiamin monophosphate + H2O <=> Thiamine + Orthophosphate (R02135, EC 3.1.3.1, 3.1.3.100). Catalysed by alkaline phosphatase: Csac_2767; ribosome biogenesis GTPase / thiamine phosphate phosphatase: Csac_2075.
* Thiamine => Thiamin diphosphate. ATP + Thiamine <=> AMP + Thiamin diphosphate (R00619, EC 2.7.6.2). Catalysed by thiamine pyrophosphokinase: Csac_2348.
* Thiamin diphosphate => Thiamin monophosphate. Thiamin diphosphate + H2O <=> Thiamin monophosphate + Orthophosphate (R00615, EC 3.6.1.-). Catalysed by ribosome biogenesis GTPase / thiamine phosphate phosphatase: Csac_2075.
* Thiamin diphosphate => Thiamin triphosphate. Thiamin diphosphate + ADP <=> Thiamin triphosphate + AMP (R11319, EC 2.7.4.3). Catalysed by adenylate kinase: Csac_2267.
* D-Glyceraldehyde 3-phosphate + Pyruvate => 1-Deoxy-D-xylulose 5-phosphate. Pyruvate + D-Glyceraldehyde 3-phosphate <=> 1-Deoxy-D-xylulose 5-phosphate + CO2 (R05636, EC 2.2.1.7). Catalysed by 1-deoxy-D-xylulose-5-phosphate synthase: Csac_1853.
* [Enzyme]-cysteine + L-Cysteine => [Enzyme]-S-sulfanylcysteine. [Enzyme]-cysteine + L-Cysteine <=> [Enzyme]-S-sulfanylcysteine + L-Alanine (R07460, EC 2.8.1.7). Catalysed by cysteine desulfurase: Csac_1756, Csac_2254.
